Pathway: Fatty acid degradation - Dyella terrae
KEGG pathway dta00071
Organism: Dyella terrae (Prokaryotes > Bacteria > other Gammaproteobacteria > Dyella)
Genes are placed on KEGG's reference pathway by orthology. The organism may not use every step.
Class: Metabolism > Lipid metabolism

## beta-Oxidation (module M00087, complete in this genome)
Step 1: Palmitoyl-CoA => trans-Hexadec-2-enoyl-CoA. Palmitoyl-CoA + FAD <=> trans-Hexadec-2-enoyl-CoA + FADH2 (R01279, EC 1.3.8.7, 1.3.8.8, 1.3.99.-). Catalysed by acyl-CoA dehydrogenase: DYST_04056; long-chain-acyl-CoA dehydrogenase: DYST_01082; acyl-CoA dehydrogenase: DYST_02088.
Step 2: trans-Hexadec-2-enoyl-CoA <=> (S)-3-Hydroxyhexadecanoyl-CoA. (S)-3-Hydroxyhexadecanoyl-CoA <=> trans-Hexadec-2-enoyl-CoA + H2O (R04738, EC 4.2.1.17). Catalysed by 3-hydroxyacyl-CoA dehydrogenase / enoyl-CoA hydratase / 3-hydroxybutyryl-CoA epimerase: DYST_00877.
Step 3: (S)-3-Hydroxyhexadecanoyl-CoA <=> 3-Oxopalmitoyl-CoA. (S)-3-Hydroxyhexadecanoyl-CoA + NAD+ <=> 3-Oxopalmitoyl-CoA + NADH + H+ (R04737, EC 1.1.1.35). Catalysed by 3-hydroxyacyl-CoA dehydrogenase / enoyl-CoA hydratase / 3-hydroxybutyryl-CoA epimerase: DYST_00877; 3-hydroxyacyl-CoA dehydrogenase: DYST_00439, DYST_01088.
Step 4: 3-Oxopalmitoyl-CoA <=> Tetradecanoyl-CoA + Acetyl-CoA. Tetradecanoyl-CoA + Acetyl-CoA <=> CoA + 3-Oxopalmitoyl-CoA (R03991, EC 2.3.1.16). Catalysed by acetyl-CoA acyltransferase: DYST_00438.
Step 5: Tetradecanoyl-CoA => trans-Tetradec-2-enoyl-CoA. Tetradecanoyl-CoA + FAD <=> trans-Tetradec-2-enoyl-CoA + FADH2 (R03990, EC 1.3.8.7, 1.3.8.8, 1.3.99.-). Catalysed by acyl-CoA dehydrogenase: DYST_04056; long-chain-acyl-CoA dehydrogenase: DYST_01082; acyl-CoA dehydrogenase: DYST_02088.
Step 6: trans-Tetradec-2-enoyl-CoA <=> (S)-3-Hydroxytetradecanoyl-CoA. (S)-3-Hydroxytetradecanoyl-CoA <=> trans-Tetradec-2-enoyl-CoA + H2O (R04740, EC 4.2.1.17). Catalysed by 3-hydroxyacyl-CoA dehydrogenase / enoyl-CoA hydratase / 3-hydroxybutyryl-CoA epimerase: DYST_00877.
Step 7: (S)-3-Hydroxytetradecanoyl-CoA <=> 3-Oxotetradecanoyl-CoA. (S)-3-Hydroxytetradecanoyl-CoA + NAD+ <=> 3-Oxotetradecanoyl-CoA + NADH (R04739, EC 1.1.1.35). Catalysed by 3-hydroxyacyl-CoA dehydrogenase / enoyl-CoA hydratase / 3-hydroxybutyryl-CoA epimerase: DYST_00877; 3-hydroxyacyl-CoA dehydrogenase: DYST_00439, DYST_01088.
Step 8: 3-Oxotetradecanoyl-CoA <=> Lauroyl-CoA + Acetyl-CoA. Lauroyl-CoA + Acetyl-CoA <=> CoA + 3-Oxotetradecanoyl-CoA (R03858, EC 2.3.1.16). Catalysed by acetyl-CoA acyltransferase: DYST_00438.
Step 9: Lauroyl-CoA => 2-trans-Dodecenoyl-CoA. Lauroyl-CoA + FAD <=> 2-trans-Dodecenoyl-CoA + FADH2 (R03857, EC 1.3.8.7, 1.3.8.8, 1.3.99.-). Catalysed by acyl-CoA dehydrogenase: DYST_04056; long-chain-acyl-CoA dehydrogenase: DYST_01082; acyl-CoA dehydrogenase: DYST_02088.
Step 10: 2-trans-Dodecenoyl-CoA <=> (S)-3-Hydroxydodecanoyl-CoA. (S)-3-Hydroxydodecanoyl-CoA <=> 2-trans-Dodecenoyl-CoA + H2O (R04170, EC 4.2.1.17). Catalysed by 3-hydroxyacyl-CoA dehydrogenase / enoyl-CoA hydratase / 3-hydroxybutyryl-CoA epimerase: DYST_00877.
Step 11: (S)-3-Hydroxydodecanoyl-CoA <=> 3-Oxododecanoyl-CoA. (S)-3-Hydroxydodecanoyl-CoA + NAD+ <=> 3-Oxododecanoyl-CoA + NADH + H+ (R04741, EC 1.1.1.35). Catalysed by 3-hydroxyacyl-CoA dehydrogenase / enoyl-CoA hydratase / 3-hydroxybutyryl-CoA epimerase: DYST_00877; 3-hydroxyacyl-CoA dehydrogenase: DYST_00439, DYST_01088.
Step 12: 3-Oxododecanoyl-CoA <=> Decanoyl-CoA + Acetyl-CoA. Decanoyl-CoA + Acetyl-CoA <=> CoA + 3-Oxododecanoyl-CoA (R04742, EC 2.3.1.16). Catalysed by acetyl-CoA acyltransferase: DYST_00438.
Step 13: Decanoyl-CoA => trans-Dec-2-enoyl-CoA. Decanoyl-CoA + FAD <=> trans-Dec-2-enoyl-CoA + FADH2 (R04754, EC 1.3.8.7, 1.3.8.8, 1.3.99.-). Catalysed by acyl-CoA dehydrogenase: DYST_04056; long-chain-acyl-CoA dehydrogenase: DYST_01082; acyl-CoA dehydrogenase: DYST_02088.
Step 14: trans-Dec-2-enoyl-CoA <=> (S)-Hydroxydecanoyl-CoA. (S)-Hydroxydecanoyl-CoA <=> trans-Dec-2-enoyl-CoA + H2O (R04744, EC 4.2.1.17). Catalysed by 3-hydroxyacyl-CoA dehydrogenase / enoyl-CoA hydratase / 3-hydroxybutyryl-CoA epimerase: DYST_00877.
Step 15: (S)-Hydroxydecanoyl-CoA <=> 3-Oxodecanoyl-CoA. (S)-Hydroxydecanoyl-CoA + NAD+ <=> 3-Oxodecanoyl-CoA + NADH + H+ (R04743, EC 1.1.1.35). Catalysed by 3-hydroxyacyl-CoA dehydrogenase: DYST_00439, DYST_01088.
Step 16: 3-Oxodecanoyl-CoA <=> Octanoyl-CoA + Acetyl-CoA. Octanoyl-CoA + Acetyl-CoA <=> CoA + 3-Oxodecanoyl-CoA (R03778, EC 2.3.1.16). Catalysed by acetyl-CoA acyltransferase: DYST_00438.
Step 17: Octanoyl-CoA => trans-Oct-2-enoyl-CoA. Octanoyl-CoA + FAD <=> trans-Oct-2-enoyl-CoA + FADH2 (R03777, EC 1.3.8.7, 1.3.8.8, 1.3.99.-). Catalysed by acyl-CoA dehydrogenase: DYST_04056; long-chain-acyl-CoA dehydrogenase: DYST_01082; acyl-CoA dehydrogenase: DYST_02088.
Step 18: trans-Oct-2-enoyl-CoA <=> (S)-3-Hydroxyoctanoyl-CoA. (S)-3-Hydroxyoctanoyl-CoA <=> trans-Oct-2-enoyl-CoA + H2O (R04746, EC 4.2.1.17). Catalysed by 3-hydroxyacyl-CoA dehydrogenase / enoyl-CoA hydratase / 3-hydroxybutyryl-CoA epimerase: DYST_00877.
Step 19: (S)-3-Hydroxyoctanoyl-CoA <=> 3-Oxooctanoyl-CoA. (S)-3-Hydroxyoctanoyl-CoA + NAD+ <=> 3-Oxooctanoyl-CoA + NADH + H+ (R04745, EC 1.1.1.35). Catalysed by 3-hydroxyacyl-CoA dehydrogenase / enoyl-CoA hydratase / 3-hydroxybutyryl-CoA epimerase: DYST_00877; 3-hydroxyacyl-CoA dehydrogenase: DYST_00439, DYST_01088.
Step 20: 3-Oxooctanoyl-CoA <=> Hexanoyl-CoA + Acetyl-CoA. Hexanoyl-CoA + Acetyl-CoA <=> CoA + 3-Oxooctanoyl-CoA (R04747, EC 2.3.1.16). Catalysed by acetyl-CoA acyltransferase: DYST_00438.
Step 21: Hexanoyl-CoA => trans-Hex-2-enoyl-CoA. Hexanoyl-CoA + FAD <=> trans-Hex-2-enoyl-CoA + FADH2 (R04751, EC 1.3.8.7, 1.3.8.8, 1.3.99.-). Catalysed by acyl-CoA dehydrogenase: DYST_04056; long-chain-acyl-CoA dehydrogenase: DYST_01082; acyl-CoA dehydrogenase: DYST_02088.
Step 22: trans-Hex-2-enoyl-CoA <=> (S)-Hydroxyhexanoyl-CoA. (S)-Hydroxyhexanoyl-CoA <=> trans-Hex-2-enoyl-CoA + H2O (R04749, EC 4.2.1.17). Catalysed by 3-hydroxyacyl-CoA dehydrogenase / enoyl-CoA hydratase / 3-hydroxybutyryl-CoA epimerase: DYST_00877.
Step 23: (S)-Hydroxyhexanoyl-CoA <=> 3-Oxohexanoyl-CoA. (S)-Hydroxyhexanoyl-CoA + NAD+ <=> 3-Oxohexanoyl-CoA + NADH + H+ (R04748, EC 1.1.1.35). Catalysed by 3-hydroxyacyl-CoA dehydrogenase / enoyl-CoA hydratase / 3-hydroxybutyryl-CoA epimerase: DYST_00877; 3-hydroxyacyl-CoA dehydrogenase: DYST_00439, DYST_01088.
Step 24: 3-Oxohexanoyl-CoA <=> Butanoyl-CoA + Acetyl-CoA. Acetyl-CoA + Butanoyl-CoA <=> CoA + 3-Oxohexanoyl-CoA (R01177, EC 2.3.1.16, 2.3.1.9). Catalysed by acetyl-CoA C-acetyltransferase: DYST_01616, DYST_02999, DYST_00464, DYST_01089; acetyl-CoA acyltransferase: DYST_00438.
Step 25: Butanoyl-CoA => Crotonoyl-CoA. Butanoyl-CoA + FAD <=> FADH2 + Crotonoyl-CoA (R01175, EC 1.3.8.7, 1.3.99.-). Catalysed by acyl-CoA dehydrogenase: DYST_04056; acyl-CoA dehydrogenase: DYST_02088.
Step 26: Crotonoyl-CoA <=> (S)-3-Hydroxybutanoyl-CoA. (S)-3-Hydroxybutanoyl-CoA <=> Crotonoyl-CoA + H2O (R03026, EC 4.2.1.17). Catalysed by 3-hydroxyacyl-CoA dehydrogenase / enoyl-CoA hydratase / 3-hydroxybutyryl-CoA epimerase: DYST_00877.
Step 27: (S)-3-Hydroxybutanoyl-CoA <=> Acetoacetyl-CoA. (S)-3-Hydroxybutanoyl-CoA + NAD+ <=> Acetoacetyl-CoA + NADH + H+ (R01975, EC 1.1.1.35). Catalysed by 3-hydroxyacyl-CoA dehydrogenase / enoyl-CoA hydratase / 3-hydroxybutyryl-CoA epimerase: DYST_00877; 3-hydroxyacyl-CoA dehydrogenase: DYST_00439, DYST_01088.
Step 28: Acetoacetyl-CoA <=> Acetyl-CoA. 2 Acetyl-CoA <=> CoA + Acetoacetyl-CoA (R00238, EC 2.3.1.16, 2.3.1.9). Catalysed by acetyl-CoA C-acetyltransferase: DYST_01616, DYST_02999, DYST_00464, DYST_01089; acetyl-CoA acyltransferase: DYST_00438.

## Further reactions
  Hexadecanoic acid <=> Palmitoyl-CoA. ATP + Hexadecanoic acid + CoA <=> AMP + Palmitoyl-CoA + Diphosphate (R01280, EC 6.2.1.3). Catalysed by long-chain-fatty-acid---CoA ligase: DYST_00259.
  (S)-3-Hydroxybutanoyl-CoA <=> (R)-3-Hydroxybutanoyl-CoA (R03276, EC 5.1.2.3). Catalysed by 3-hydroxyacyl-CoA dehydrogenase / enoyl-CoA hydratase / 3-hydroxybutyryl-CoA epimerase: DYST_00877.
  Glutaryl-CoA => Crotonoyl-CoA. Glutaryl-CoA + FAD <=> FADH2 + Crotonoyl-CoA + CO2 (R02487, EC 1.3.8.6). Catalysed by glutaryl-CoA dehydrogenase: DYST_01451.
  Primary alcohol <=> Aldehyde. Primary alcohol + NAD+ <=> Aldehyde + NADH + H+ (R00623, EC 1.1.1.1). Catalysed by S-(hydroxymethyl)glutathione dehydrogenase / alcohol dehydrogenase: DYST_01403; alcohol dehydrogenase, propanol-preferring: DYST_04774.
  Aldehyde <=> Fatty acid. Aldehyde + NAD+ + H2O <=> Fatty acid + NADH + H+ (R00631, EC 1.2.1.3). Catalysed by aldehyde dehydrogenase (NAD+): DYST_00669, DYST_01095.

## Modules complete in this genome
  beta-Oxidation, acyl-CoA synthesis (M00086)
  beta-Oxidation (M00087)
